Gene list: KEGG_ALPHA_1,3-GLUCOSIDASE
Species: Populus trichocarpa
Database: PlantGSEA
Description: alpha 1,3-glucosidase

Genes (2):
Potri.005G069000, Potri.007G100000
